CTP biosynthesis via de novo pathway in Gadus morhua

Class: Pyrimidine metabolism. Proteins placed by automatic annotation (unreviewed entries).

Sub-pathway: CTP from UDP
Step 2 of 2: CTP synthase (glutamine hydrolyzing) (EC 6.3.4.2). Genes: ENSGMOG00000001606.2 (A0A8C4YY79), ctps1b (A0A8C4ZXH0)
  UTP + L-glutamine + ATP + H2O = CTP + L-glutamate + ADP + phosphate + 2 H(+) [RHEA:26426]
